Lipid metabolism > lipid degradation > sphingolipid degradation > ceramidase activities
Brachypodium distachyon, MapMan bin assignment (PLAZA 5.0)

Identifier: 5.7.5.2
Parent bin: Lipid metabolism > lipid degradation > sphingolipid degradation
Child terms with annotated genes: Lipid metabolism > lipid degradation > sphingolipid degradation > ceramidase activities > neutral ceramidase (NCER) (1); Lipid metabolism > lipid degradation > sphingolipid degradation > ceramidase activities > alkaline ceramidase (ACER) (1); Lipid metabolism > lipid degradation > sphingolipid degradation > ceramidase activities > alkaline ceramidase (TOD1) (1)

Lipid metabolism > lipid degradation > sphingolipid degradation > ceramidase activities > neutral ceramidase (NCER) (1):
LOC100837567

Lipid metabolism > lipid degradation > sphingolipid degradation > ceramidase activities > alkaline ceramidase (ACER) (1):
LOC100833813

Lipid metabolism > lipid degradation > sphingolipid degradation > ceramidase activities > alkaline ceramidase (TOD1) (1):
- LOC100843247 (uncharacterized LOC100843247)
